A KEGG organism pathway
Organism: Corynebacterium terpenotabidum (Prokaryotes > Bacteria > Actinomycetota > Corynebacterium)
Projected from a reference pathway through KEGG orthologs, so not all of it need apply to this organism.

Reaction sequence 1 (genes listed for only part of it):
1) GTP => 2,5-Diamino-6-(5-phospho-D-ribosylamino)pyrimidin-4(3H)-one. GTP + 4 H2O <=> Formate + 2,5-Diamino-6-(5-phospho-D-ribosylamino)pyrimidin-4(3H)-one + 2 Orthophosphate (R00425, EC 3.5.4.25). Catalysed by 3,4-dihydroxy 2-butanone 4-phosphate synthase / GTP cyclohydrolase II: A606_05850.
2) 2,5-Diamino-6-(5-phospho-D-ribosylamino)pyrimidin-4(3H)-one => 5-Amino-6-(5'-phosphoribosylamino)uracil. 2,5-Diamino-6-(5-phospho-D-ribosylamino)pyrimidin-4(3H)-one + H2O <=> 5-Amino-6-(5'-phosphoribosylamino)uracil + Ammonia (R03459, EC 3.5.4.26). Catalysed by diaminohydroxyphosphoribosylaminopyrimidine deaminase / 5-amino-6-(5-phosphoribosylamino)uracil reductase: A606_05860.
3) 5-Amino-6-(5'-phosphoribosylamino)uracil => 5-Amino-6-(5'-phospho-D-ribitylamino)uracil. 5-Amino-6-(5'-phospho-D-ribitylamino)uracil + NADP+ <=> 5-Amino-6-(5'-phosphoribosylamino)uracil + NADPH + H+ (R03458, EC 1.1.1.193). Catalysed by diaminohydroxyphosphoribosylaminopyrimidine deaminase / 5-amino-6-(5-phosphoribosylamino)uracil reductase: A606_05860.
4) 5-Amino-6-(5'-phospho-D-ribitylamino)uracil => 5-Amino-6-(1-D-ribitylamino)uracil. Reaction R07280. No gene is listed for this step.
5) New starting compound: D-Ribulose 5-phosphate => L-3,4-Dihydroxybutan-2-one 4-phosphate. D-Ribulose 5-phosphate <=> L-3,4-Dihydroxybutan-2-one 4-phosphate + Formate (R07281, EC 4.1.99.12). Catalysed by 3,4-dihydroxy 2-butanone 4-phosphate synthase / GTP cyclohydrolase II: A606_05850.
6) 5-Amino-6-(1-D-ribitylamino)uracil + L-3,4-Dihydroxybutan-2-one 4-phosphate => 6,7-Dimethyl-8-(D-ribityl)lumazine. 5-Amino-6-(1-D-ribitylamino)uracil + L-3,4-Dihydroxybutan-2-one 4-phosphate <=> 6,7-Dimethyl-8-(D-ribityl)lumazine + 2 H2O + Orthophosphate (R04457, EC 2.5.1.78). Catalysed by 6,7-dimethyl-8-ribityllumazine synthase: ribH (A606_05845).
7) 6,7-Dimethyl-8-(D-ribityl)lumazine => Riboflavin. 2 6,7-Dimethyl-8-(D-ribityl)lumazine <=> Riboflavin + 5-Amino-6-(1-D-ribitylamino)uracil (R00066, EC 2.5.1.9). Catalysed by riboflavin synthase: A606_05855.
8) Riboflavin => FMN. ATP + Riboflavin <=> ADP + FMN (R00549, EC 2.7.1.26). Catalysed by riboflavin kinase / FMN adenylyltransferase: A606_06560.
9) FMN => FAD. ATP + FMN <=> Diphosphate + FAD (R00161, EC 2.7.7.2). Catalysed by riboflavin kinase / FMN adenylyltransferase: A606_06560.

Further reactions:
  FMN => Reduced FMN. Reduced FMN + NADP+ <=> FMN + NADPH + H+ (R05706, EC 1.5.1.38). Catalysed by FMN reductase: A606_02865.
  Prenol => Dimethylallyl phosphate. Prenol + ATP <=> Dimethylallyl phosphate + ADP (R12897, EC 2.7.1.-). Catalysed by hydroxyethylthiazole kinase: A606_05330.

Name of this pathway: Riboflavin metabolism - Corynebacterium terpenotabidum
KEGG pathway cter00740
Class: Metabolism > Metabolism of cofactors and vitamins
